Pathway: Virion - Hepatitis viruses - Drosophila pseudoobscura
KEGG pathway dpo03272
Organism: Drosophila pseudoobscura (Eukaryotes > Animals > Insects > Diptera)
Projected from a reference pathway through KEGG orthologs, so not all of it need apply to this organism.
Class: Genetic Information Processing > Information processing in viruses

## Genes
- Egfr (4805286): epidermal growth factor receptor isoform X1 [K04361; EC 2.7.10.1]
- ninaD (4817656): protein croquemort [K13885]
- Tsp96F (4802649): CD81 antigen [K06508]
- ome (4813899): venom dipeptidyl peptidase 4 isoform X1 [K01278; EC 3.4.14.5]
- 4818020: venom dipeptidyl peptidase 4 isoform X1 [K01278; EC 3.4.14.5]
- ALiX (4800669): programmed cell death 6-interacting protein [K12200]
- Ist1 (4812017): IST1 homolog isoform X1 [K19476]
- Chmp1 (4813704): charged multivesicular body protein 1b [K12197]
- shrb (4805176): charged multivesicular body protein 4c [K12194]
- 4813973: charged multivesicular body protein 7 [K15053]
- Vps4 (4815083): vacuolar protein sorting-associated protein 4B [K12196]
- 26534458: uncharacterized protein LOC26534458 isoform X1 [K06497]
- Tsp42Ea (4803452): 23 kDa integral membrane protein [K06497]
- 4803454: CD63 antigen [K06497]
- Tsp42Ec (4803455): 23 kDa integral membrane protein [K06497]
- Tsp42Ee (4803456): 23 kDa integral membrane protein [K06497]
- Tsp47F (4805020): CD63 antigen [K06497]
- Tsp29Fa (4816167): CD63 antigen [K06497]
- Tsp39D (4816582): CD63 antigen [K06497]
- Tsp42Eb (5495518): 23 kDa integral membrane protein [K06497]
- TSG101 (6900149): tumor susceptibility gene 101 protein [K12183]
